Organism: Punica granatum
Source: MapMan bin assignment (PLAZA 5.0)

Genes assigned to this bin (2):
- PGR031G1462
- PGR042G3998

MapMan bin: RNA biosynthesis > transcriptional regulation > C2C2 transcription factor superfamily > GATA trancription factor families > transcription factor (D-GATA)
Identifier: 15.5.1.3.3
Parent bin: RNA biosynthesis > transcriptional regulation > C2C2 transcription factor superfamily > GATA trancription factor families
